Organism: Furfurilactobacillus siliginis. Proteins placed by automatic annotation (unreviewed entries).

Member: glucosamine-1-phosphate N-acetyltransferase (EC 2.3.1.157); UDP-N-acetylglucosamine diphosphorylase (EC 2.7.7.23). Genes: glmU (IV55_GL001653, A0A0R2L9G1)
  alpha-D-glucosamine 1-phosphate + acetyl-CoA = N-acetyl-alpha-D-glucosamine 1-phosphate + CoA + H(+) [RHEA:13725]
  N-acetyl-alpha-D-glucosamine 1-phosphate + UTP + H(+) = UDP-N-acetyl-alpha-D-glucosamine + diphosphate [RHEA:13509]

Pathway: LPS lipid A biosynthesis (bacterial outer membrane biogenesis) in Furfurilactobacillus siliginis.
